Cholesterol metabolism in Tetranychus urticae

Class: Steroid metabolism. Proteins placed by automatic annotation (unreviewed entries).

Member: adrenodoxin-NADP(+) reductase (EC 1.18.1.6). Genes: tetur24g02200 (T1KWM9)
  2 reduced [adrenodoxin] + NADP(+) + H(+) = 2 oxidized [adrenodoxin] + NADPH [RHEA:42312]
